Organism: Cucumis sativus
Source: CucumberCyc enzyme list, placed on PMN pathways by enzyme name (computationally predicted pathway/genome database)

Reaction steps:
1. pyruvate + L-glutamate <=> L-alanine + 2-oxoglutarate (EC 2.6.1.2)
   no enzyme is linked to this step in the database
   follows step 3
2. L-alanine => L-alanine [out]
   no enzyme is linked to this step in the database
3. 2-oxoglutarate + L-alanine <=> L-glutamate + pyruvate (EC 2.6.1.2)
   no enzyme is linked to this step in the database
   follows step 1
4. pyruvate + phosphate + ATP <=> H+ + phosphoenolpyruvate + AMP + diphosphate (EC 2.7.9.1)
   enzyme: pyruvate phosphate dikinase, encoded by Cucsa.253790
5. phosphoenolpyruvate => phosphoenolpyruvate [out]
   no enzyme is linked to this step in the database
6. phosphoenolpyruvate + hydrogen carbonate => phosphate + oxaloacetate (EC 4.1.1.31)
   enzyme: phosphoenolpyruvate carboxylase, encoded by Cucsa.057590, Cucsa.147540, Cucsa.280800
   follows step 4
7. oxaloacetate + L-glutamate <=> L-aspartate + 2-oxoglutarate (EC 2.6.1.1)
   enzyme: aspartate transaminase, encoded by Cucsa.311430, Cucsa.207620, Cucsa.130390, Cucsa.251350, Cucsa.162690, Cucsa.097510
   follows step 9
8. L-aspartate => L-aspartate [out]
   no enzyme is linked to this step in the database
9. L-aspartate + 2-oxoglutarate <=> L-glutamate + oxaloacetate (EC 2.6.1.1)
   no enzyme is linked to this step in the database
   follows step 7
10. H+ + NADPH + oxaloacetate <=> (S)-malate + NADP+ (EC 1.1.1.82)
   enzyme: malate dehydrogenase (NADP), encoded by Cucsa.308780, Cucsa.161140, Cucsa.361060, Cucsa.278560, Cucsa.288880
   follows step 6
11. (S)-malate => (S)-malate [out]
   no enzyme is linked to this step in the database
12. (S)-malate + NADP+ => pyruvate + CO2 + NADPH (EC 1.1.1.40)
   enzyme: malate dehydrogenase, encoded by Cucsa.197720, Cucsa.308780, Cucsa.246940, Cucsa.161140, Cucsa.383610, Cucsa.256990, Cucsa.259780, Cucsa.361060, Cucsa.363210, Cucsa.273480, Cucsa.278560, Cucsa.025280, Cucsa.103570, Cucsa.030190, Cucsa.288880
   follows step 10
13. oxaloacetate + ATP <=> CO2 + phosphoenolpyruvate + ADP (EC 4.1.1.49)
   enzyme: phosphoenolpyruvate carboxykinase (ATP), encoded by Cucsa.312210, Cucsa.318560, Cucsa.103680
   follows step 9, 6
14. CO2 + H2O <=> hydrogen carbonate + H+ (EC 4.2.1.1)
   enzyme: carbonic anhydrase, encoded by Cucsa.306550, Cucsa.306560, Cucsa.306570, Cucsa.206980, Cucsa.207000, Cucsa.207020, Cucsa.207030, Cucsa.207040, Cucsa.124760, Cucsa.331830, Cucsa.241190, Cucsa.339710, Cucsa.160660, Cucsa.018120, Cucsa.018130, Cucsa.286050
   follows step 12

Genes (44): Cucsa.253790, Cucsa.057590, Cucsa.147540, Cucsa.280800, Cucsa.311430, Cucsa.207620, Cucsa.130390, Cucsa.251350, Cucsa.162690, Cucsa.097510, Cucsa.308780, Cucsa.161140, Cucsa.361060, Cucsa.278560, Cucsa.288880, Cucsa.197720, Cucsa.246940, Cucsa.383610, Cucsa.256990, Cucsa.259780, Cucsa.363210, Cucsa.273480, Cucsa.025280, Cucsa.103570, Cucsa.030190, Cucsa.312210, Cucsa.318560, Cucsa.103680, Cucsa.306550, Cucsa.306560, Cucsa.306570, Cucsa.206980, Cucsa.207000, Cucsa.207020, Cucsa.207030, Cucsa.207040, Cucsa.124760, Cucsa.331830, Cucsa.241190, Cucsa.339710, Cucsa.160660, Cucsa.018120, Cucsa.018130, Cucsa.286050

The pathway described above is: C4 photosynthetic carbon assimilation cycle, PEPCK type

Identifier: PWY-7117
Synonyms: C4 photosynthesis, PEPCK type
Pathway class: Photosynthesis
Expected taxonomic range: Magnoliopsida; Poaceae
Expected taxonomic range: Poaceae
References: PMID 17337522, 8215437, 20188622

Summary (from the reference record of this pathway):
RUBISCO (ribulose bisphosphate carboxylase/oxygenase) has both carboxylase (photosynthetic CO2 fixation) and oxygenase (photorespiration) activities. The carboxylase activity requires high CO2/O2 ratio to fix CO2, whereas the oxygenase activity acts at a decreased CO2/O2 ratio. At the time when RUBISCO first evolved, atmospheric CO2 concentration was very high and favored its carboxylase activity. However, later in evolution, atmospheric O2 began to rise and RUBISCO's oxygenase activity increased while carboxylase activity decreased. At current CO2 levels, photorespiration can reduce photosynthesis by more than 40%. C4 plants have evolved to respond to lowered CO2 level. The C4 photosynthetic carbon assimilation cycle depends on a specific Kranz anatomy to transport CO2 from the mesophyll cells to bundle sheath cells via C4 acids. Once inside the bundle sheath cells, CO2 is released from the C4 acids and thus generates a much higher concentration of CO2 to achieve a suppression of photorespiration and maximization of photosynthesis. There are at least three variations of the C4 photosynthetic carbon assimilation cycle in plants, namely the NADP-ME, NAD-ME, or PEPCK type. The major difference between the NADP- and NAD-ME types is the cosubstrate (NADP v.s. NAD) used by the malic enzyme that releases CO2 from malate. The PEPCK type employs a phosphoenolpyruvate carboxykinase to release CO2 from the C4 acid oxaloacetate (OAA). Depicted here is the PEPCK (phosphoenolpyruvate carboxykinase) variant. Note that the pathway spans two cell types, mesophyll and bundle sheath. The initial CO2 fixation occurs in the mesophyll cells in the form of OAA which is subsequently converted to aspartate. Aspartate enters the bundle sheath cells and is converted to back to OAA. Inside the bundle sheathe cells CO2 is released from OAA by PEPCK. Pyruvate reenters the mesophyll cells and replenishes phosphoenolpyruvate. While not all OAAs initially formed in the mesophyll cells following carbon fixation are converted to aspartate. Some are converted to malate. Malate enters the bundle sheath cells and releases CO2 by a malic enzyme, similar to the NAD-ME C4 pathway. The major reason for a NAD-ME portion of C4 pathway in the PEPCK type is to provide NADH in the bundle sheath cells [PMID 20188622]. NADH can be used for the production of ATP that is required to drive the PEPCK reaction.
